# Protein homeostasis > proteolysis > metallopeptidase activities > M48 families > zinc metalloprotease (OMA1)

Organism: Helianthus annuus
Source: MapMan bin assignment (PLAZA 5.0)

Genes assigned to this bin (4):
HanXRQChr02g0052421, HanXRQChr03g0061581, HanXRQChr04g0116241, HanXRQChr05g0141341

Identifier: 19.4.5.5.3
Parent bin: Protein homeostasis > proteolysis > metallopeptidase activities > M48 families
